beta-Alanine metabolism - Rhizoctonia solani
KEGG pathway rsx00410
Organism: Rhizoctonia solani (Eukaryotes > Fungi > Basidiomycetes > Agaricomycetes)
Projected from a reference pathway through KEGG orthologs, so not all of it need apply to this organism.
Only part of this genome's gene assignments is listed here.
Class: Metabolism > Metabolism of other amino acids

## Malonate semialdehyde pathway, propanoyl-CoA => acetyl-CoA (module M00013, partly present)
1) Propanoyl-CoA <=> Propenoyl-CoA. Propanoyl-CoA + Oxygen <=> Propenoyl-CoA + Hydrogen peroxide (R12356, EC 1.3.3.6). Catalysed by acyl-CoA oxidase: RhiXN_08256.
2) Propenoyl-CoA <=> 3-Hydroxypropionyl-CoA. 3-Hydroxypropionyl-CoA <=> Propenoyl-CoA + H2O (R03045, EC 4.2.1.17). Catalysed by enoyl-CoA hydratase: RhiXN_00260, RhiXN_06464.
3) 3-Hydroxypropionyl-CoA <=> 3-Hydroxypropanoate. 3-Hydroxypropanoate + CoA <=> 3-Hydroxypropionyl-CoA + H2O (R03158, EC 3.1.2.4). Catalysed by 3-hydroxyisobutyryl-CoA hydrolase: RhiXN_04476.
4) 3-Hydroxypropanoate <=> 3-Oxopropanoate. Reaction R01608.
5) 3-Oxopropanoate => Acetyl-CoA. 3-Oxopropanoate + CoA + NAD+ <=> Acetyl-CoA + CO2 + NADH + H+ (R00705, EC 1.2.1.18, 1.2.1.27). Catalysed by malonate-semialdehyde dehydrogenase (acetylating) / methylmalonate-semialdehyde dehydrogenase: RhiXN_11961. Alternatively: 3-Oxopropanoate + CoA + NADP+ <=> Acetyl-CoA + CO2 + NADPH + H+ (R00706, EC 1.2.1.18). Catalysed by malonate-semialdehyde dehydrogenase (acetylating) / methylmalonate-semialdehyde dehydrogenase: RhiXN_11961.

## Further reactions
beta-Alanine <=> 3-Oxopropanoate. beta-Alanine + 2-Oxoglutarate <=> 3-Oxopropanoate + L-Glutamate (R00908, EC 2.6.1.19). Catalysed by 4-aminobutyrate aminotransferase: RhiXN_06597.
beta-Alanine => Pantothenate. ATP + (R)-Pantoate + beta-Alanine <=> AMP + Diphosphate + Pantothenate (R02473, EC 6.3.2.1). Catalysed by pantoate--beta-alanine ligase: RhiXN_12177.
L-Aspartate => beta-Alanine. L-Aspartate <=> beta-Alanine + CO2 (R00489, EC 4.1.1.15). Catalysed by glutamate decarboxylase: RhiXN_08530.
3-Aminopropanal => beta-Alanine. 3-Aminopropanal + NAD+ + H2O <=> beta-Alanine + NADH + H+ (R00904, EC 1.2.1.3). Catalysed by aldehyde dehydrogenase (NAD+): RhiXN_00610, RhiXN_00630, RhiXN_01195, RhiXN_01196; aldehyde dehydrogenase family 7 member A1: RhiXN_11030.
4-Aminobutyraldehyde => 4-Aminobutanoate. 4-Aminobutyraldehyde + NAD+ + H2O <=> 4-Aminobutanoate + NADH + H+ (R02549, EC 1.2.1.3). Catalysed by aldehyde dehydrogenase (NAD+): RhiXN_00610, RhiXN_00630, RhiXN_01195, RhiXN_01196; aldehyde dehydrogenase family 7 member A1: RhiXN_11030.
1,3-Diaminopropane => 3-Aminopropanal. 1,3-Diaminopropane + Oxygen + H2O <=> 3-Aminopropanal + Ammonia + Hydrogen peroxide (R03139, EC 1.4.3.21). Catalysed by primary-amine oxidase: RhiXN_02589.
